A KEGG organism pathway
Organism: Lagenorhynchus albirostris (white-beaked dolphin) (Eukaryotes > Animals > Mammals > Artiodactyla)
Projected from a reference pathway through KEGG orthologs, so not all of it need apply to this organism.

## Interactions and regulation (reference wiring, genes placed by orthology)
- Key: -> activation, -| inhibition, => induced expression, =| repressed expression, --- binding, -+- dissociation, ..> indirect effect, -/- lost interaction, ... state change.
- DCHS2/DCHS1 -> the complex of WWC1 + NF2 + FRMD1/FRMD6 (indirect effect)
- FAT4 -> the complex of WWC1 + NF2 + FRMD1/FRMD6 (indirect effect)
- CSNK1E -> the complex of WWC1 + NF2 + FRMD1/FRMD6 (indirect effect)
- WWC1 -> SAV1 (indirect effect)
- WTIP/AJUBA/LIMD1 -| SAV1; LATS2/LATS1
- LATS2/LATS1 -| YAP1/WWTR1 (phosphorylation)
- YAP1/WWTR1 --- TEAD2 group (TEAD2, TEAD1, TEAD3, TEAD4, 132507805 [TEAD])
- DCHS2/DCHS1 -> the complex of WWC1 + NF2 (indirect effect)
- FAT4 -> the complex of WWC1 + NF2 (indirect effect)
- CSNK1E -> the complex of WWC1 + NF2 (indirect effect)
- WWC1 -> SAV1 (indirect effect)
- LATS2/LATS1 -| YAP1 (phosphorylation)
- YAP1 --- TEAD2 group
- LATS2/LATS1 -| YAP1
- PAK1 -> TEAD2 group (indirect effect)

## Genes
- PAK1 (132526184): p21-activated kinase 1 [K04409; EC 2.7.11.1]
- MOB1B (132519798): MOB kinase activator 1 [K06685]
- MOB1A (132531421): MOB kinase activator 1 [K06685]
- LATS2 (132508612): serine/threonine-protein kinase LATS1/2 [K08791; EC 2.7.11.1]
- LATS1 (132530930): serine/threonine-protein kinase LATS1/2 [K08791; EC 2.7.11.1]
- CSNK1E (132528983): casein kinase 1, epsilon [K08960; EC 2.7.11.1]
- 132507805: transcriptional enhancer factor [K09448]
- TEAD2 (132509396): transcriptional enhancer factor [K09448]
- TEAD1 (132525995): transcriptional enhancer factor [K09448]
- TEAD3 (132527271): transcriptional enhancer factor [K09448]
- TEAD4 (132528549): transcriptional enhancer factor [K09448]
- RASSF1 (132526984): Ras association domain-containing protein 1 [K09850]
- RASSF2 (132505853): Ras association domain-containing protein 2/4 [K09851]
- RASSF4 (132507572): Ras association domain-containing protein 2/4 [K09851]
- RASSF6 (132519297): Ras association domain-containing protein 6 [K09854]
- 132522463: Ras association domain-containing protein 6 [K09854]
- DCHS2 (132519226): protocadherin-16/23 [K16507]
- DCHS1 (132526051): protocadherin-16/23 [K16507]
- FAT4 (132520024): protocadherin Fat 4 [K16669]
- WTIP (132509610): LIM domain-containing protein [K16682]
- AJUBA (132517841): LIM domain-containing protein [K16682]
- LIMD1 (132527092): LIM domain-containing protein [K16682]
- NF2 (132532135): merlin [K16684]
- WWC1 (132517276): protein KIBRA [K16685]
- SAV1 (132516309): scaffold protein salvador [K16686]
- YAP1 (132526254): transcriptional coactivator YAP1 [K16687]
- WWTR1 (132520871): WW domain-containing transcription regulator protein 1 [K16820]
- FRMD1 (132530639): FERM domain-containing protein 1 [K16821]
- FRMD6 (132516246): FERM domain-containing protein 6 [K16822]

This pathway is Hippo signaling pathway - multiple species - Lagenorhynchus albirostris (white-beaked dolphin).
KEGG pathway lalb04392
Class: Environmental Information Processing > Signal transduction
